EMBL GEMs Algoriphagus ornithinivorans DSM 15282: Galactose metabolism
Organism: Algoriphagus ornithinivorans DSM 15282
3 reactions.
The model file names no subsystems; reactions are grouped by the subsystem or pathway that their identifiers have in BiGG, VMH, KEGG or MetaCyc, so a group may be only a fragment of its pathway.

1. Galactose 1 phosphate uridylyltransferase, EC 2.7.7.64
   Alpha-D-Galactose 1-phosphate + H+ + UTP <-> Diphosphate + UDPgalactose  (cytosol)

2. Beta-glucuronidase (tryptophanyl)
   H2O + Tryptophanyl-beta-D-glucuronide -> D-Glucuronate + H+ + L-Tryptophan  (cytosol)

3. Glucuronosyltransferase (tryptophanyl)
   L-Tryptophan + UDP-D-glucuronate <-> UDP + Tryptophanyl-beta-D-glucuronide  (cytosol)